L-threonine degradation via oxydo-reductase pathway in Deinococcus terrestris

Class: Amino-acid degradation. Proteins placed by automatic annotation (unreviewed entries).

Sub-pathway: glycine from L-threonine
Step 1 of 2: L-threonine 3-dehydrogenase (EC 1.1.1.103). Genes: tdh (F8S09_08900, A0A7X1TRJ1)
  L-threonine + NAD(+) = (2S)-2-amino-3-oxobutanoate + NADH + H(+) [RHEA:13161]
